Organism: Oryza nivara

Inferred computationally, by protein orthology, from the curated rice pathway; names of forms and residue numbers follow that pathway's proteins.

Steps (the source gives no order; links and order are inferred where one step's product is used by another):

Step 1. Arsenate import by PT8
arsenate [extracellular region] -> arsenate [cytosol]
Enzyme or catalyst: ONIVA10G10790 [plasma membrane], arsenate ion transmembrane transporter activity
Where:
  arsenate = arsenic acid
Next: step 4

Step 2. Arsenate import by PT1
arsenate [extracellular region] -> arsenate [cytosol]
Enzyme or catalyst: ONIVA03G03700 [plasma membrane], arsenate ion transmembrane transporter activity
Next: step 4

Step 3. Arsenate import by PT4
arsenate [extracellular region] -> arsenate [cytosol]
Enzyme or catalyst: ONIVA02G30250 [plasma membrane], arsenate ion transmembrane transporter activity
Next: step 4

Step 4. Conversion of As(V) to As(III)
arsenate + GSH -> GSSG + arsenite(3-)
Compartment: cytosol
Enzyme or catalyst: As(V) reductase, arsenate reductase (glutaredoxin) activity (EC 1.20.4.1)
Where:
  GSH = glutathionate(1-)
  GSSG = glutathione disulfide(2-)
  As(V) reductase = any of ONIVA02G00240, ONIVA04G03510, ONIVA02G04380
Next: step 5

Step 5. Arsenite export Lsi2
arsenite(3-) [cytosol] -> arsenite(3-) [extracellular region]
Enzyme or catalyst: ONIVA11G20990 [plasma membrane], arsenite transmembrane transporter activity
Next: step 6, step 7

Step 6. Arsenite import by aquaporins
arsenite(3-) [extracellular region] -> arsenite(3-) [cytosol]
Enzyme or catalyst: Aquaporins [plasma membrane], arsenite transmembrane transporter activity
Where:
  Aquaporins = any of ONIVA02G10920, ONIVA06G09400, ONIVA04G21810, ONIVA07G10620, ONIVA04G03300, ONIVA09G19230
Next: step 5

Step 7. Arsenite import by NRAMP1
arsenite(3-) [extracellular region] -> arsenite(3-) [cytosol]
Enzyme or catalyst: ONIVA07G08130 [plasma membrane], arsenite transmembrane transporter activity
Next: step 5

Step 8. DMAA import
DMAA [extracellular region] -> DMAA [cytosol]
Enzyme or catalyst: ONIVA06G04670 [plasma membrane], obsolete inorganic molecular entity transmembrane transporter activity
Where:
  DMAA = dimethylarsinic acid

Step 9. MMAA import
MMAA [extracellular region] -> MMAA [cytosol]
Where:
  MMAA = methylarsonic acid

Step 10. Sequesteration of As(III)
As(III)-PC [cytosol] -> As(III)-PC [plant-type vacuole]
Enzyme or catalyst: ONIVA04G24650 [plant-type vacuole membrane], ATPase-coupled arsenite transmembrane transporter activity (EC 7.3.2.7)
Where:
  As(III)-PC = complex of GSH, arsenite(3-)

Members (16): ONIVA02G00240, ONIVA02G04380, ONIVA02G10920, ONIVA02G30250, ONIVA03G03700, ONIVA04G03300, ONIVA04G03510, ONIVA04G21810, ONIVA04G24650, ONIVA06G04670, ONIVA06G09400, ONIVA07G08130, ONIVA07G10620, ONIVA09G19230, ONIVA10G10790, ONIVA11G20990

Name of the pathway: Arsenic uptake and detoxification
Plant Reactome R-ONI-9618218; GO: arsenate ion transmembrane transport (GO:1901684)

Part of: Response to heavy metals